FH: predicted functional interactions
Reactome functional interaction network. Organism: Homo sapiens.

FH has a predicted functional interaction (classifier score) with ACO2 (0.91), ALDH1B1 (0.94), ALDH2 (0.94), ATIC (0.90), CPS1 (0.88), CS (0.89), IDH3A (0.91), MDH2 (0.97), PRMT1 (0.93), SDHA (0.90), SDHC (0.89), SDHD (0.94), SUCLA2 (0.91), SUCLG1 (0.96), SUCLG2 (0.92), UBE2N (0.92).